EMBL GEMs Leptospira kmetyi serovar Malaysia str Bejo Iso9: Methionine Metabolism
Organism: Leptospira kmetyi serovar Malaysia str Bejo Iso9
16 reactions and 12 genes.
The model file names no subsystems; reactions are grouped by the subsystem or pathway that their identifiers have in BiGG, VMH, KEGG or MetaCyc, so a group may be only a fragment of its pathway.

reaction | equation | compartment | EC | gene rule | PMID
AHCi: Adenosylhomocysteinase | S-Adenosyl-L-homocysteine + H2O <=> Adenosine + L-Homocysteine | cytosol | 3.3.1.1 | WP_010572375.1 | -
CYSTS: Cystathionine beta synthase | L-Homocysteine + L-Serine => L-Cystathionine + H2O | cytosol | 4.2.1.22 | WP_010574921.1 | -
CYSTGL: Cystathionine g lyase | L-Cystathionine + H2O => 2-Oxobutanoate + L-Cysteine + Ammonium | cytosol | 4.4.1.1 | - | -
METB1: Metb1 | L-Cysteine + O Acetyl L homoserine => Acetate + L-Cystathionine + H+ | cytosol | 2.5.1.48 | WP_010573046.1 | -
SHSL1: O-succinylhomoserine lyase (L-cysteine) | L-Cysteine + O-Succinyl-L-homoserine => L-Cystathionine + H+ + Succinate | cytosol | 2.5.1.48 | WP_010574953.1 | -
METS: Methionine synthase | 5-Methyltetrahydrofolate + L-Homocysteine => H+ + L-Methionine + 5,6,7,8-Tetrahydrofolate | cytosol | 2.1.1.13 | WP_020985455.1 | -
METAT: Methionine adenosyltransferase | ATP + H2O + L-Methionine => S-Adenosyl-L-methionine + Phosphate + Diphosphate | cytosol | 2.5.1.6 | WP_010574462.1 | -
METOX1s: Methionine oxidation (spontaneous) | Hydrogen peroxide + L-Methionine => H2O + L-Methionine Sulfoxide | cytosol | - | none (spontaneous) | -
METSOXR1: L-methionine-S-oxide reductase | L-Methionine Sulfoxide + Reduced thioredoxin => H2O + L-Methionine + Oxidized thioredoxin | cytosol | 1.8.4.14 | WP_040913632.1 or (WP_010575035.1 and WP_040913632.1) | -
METOX2s: Methionine oxidation 2 (spontaneous) | Hydrogen peroxide + L-Methionine => H2O + L-methionine-R-sulfoxide | cytosol | - | none (spontaneous) | -
METSOXR2: L-methionine-R-sulfoxide reductase | L-methionine-R-sulfoxide + Reduced thioredoxin => H2O + L-Methionine + Oxidized thioredoxin | cytosol | 1.8.4.14 | (WP_010575035.1 and WP_020985922.1) or (WP_020985922.1 and WP_040913292.1) | -
METS_1: METS | 5-Methyltetrahydrofolate + L-Homocysteine => L-Methionine + 5,6,7,8-Tetrahydrofolate | cytosol | 2.1.1.13 | WP_020985455.1 | -
HSERTA: Homoserine O trans acetylase | Acetyl-CoA + L-Homoserine <=> CoA + O Acetyl L homoserine | cytosol | 2.3.1.31 | WP_010574953.1 or WP_010574954.1 or (WP_010574954.1 and WP_010574955.1) | -
AHSERL2: O acetylhomoserine  thiol  lyase | Hydrogen sulfide + O Acetyl L homoserine => Acetate + H+ + L-Homocysteine | cytosol | 2.5.1.49 | WP_010574953.1 | -
HSST: Homoserine O-succinyltransferase | L-Homoserine + Succinyl-CoA => CoA + O-Succinyl-L-homoserine | cytosol | 2.3.1.46 | - | -
SHSL2r: O-succinylhomoserine lyase (H2S) | Hydrogen sulfide + O-Succinyl-L-homoserine => H+ + L-Homocysteine + Succinate | cytosol | 2.5.1.48 | WP_010574953.1 | -